Fatty acid synthesis in Prauserella marina DSM 45268
Subsystem of EMBL GEMs Prauserella marina DSM 45268, a genome-scale metabolic model of Prauserella marina DSM 45268. It holds 3 reactions and 2 genes.
The model file names no subsystems; reactions are grouped by the subsystem or pathway that their identifiers have in BiGG, VMH, KEGG or MetaCyc, so a group may be only a fragment of its pathway.

- Acetyl-CoA + 23 H+ + 8 Malonyl-CoA + 16 NADPH => 8 CO2 + 9 CoA + 7 H2O + 16 NADP+ + Octadecanoate (n-C18:0) in the cytosol. B-ketoacyl synthetase (octadecanoate) (EC 2.3.1.41), encoded by WP_091800463.1 and WP_091802452.1.
- Acetyl-CoA + 22 H+ + 8 Malonyl-CoA + 15 NADPH => 8 CO2 + 9 CoA + 7 H2O + 15 NADP+ + Octadecenoate (n-C18:1) in the cytosol. B-ketoacyl synthetase (n-C18:1), encoded by WP_091800463.1 and WP_091802452.1.
- Acetyl-CoA + 19 H+ + 7 Malonyl-CoA + 13 NADPH => 7 CO2 + 8 CoA + 6 H2O + Hexadecenoate (n-C16:1) + 13 NADP+ in the cytosol. B-ketoacyl synthetase (n-C16:1), encoded by WP_091800463.1 and WP_091802452.1.